Pathway: beta-Alanine metabolism - Trichomycterus rosablanca
KEGG pathway trn00410
Organism: Trichomycterus rosablanca (Eukaryotes > Animals > Fishes > Siluriformes)
Genes are placed on KEGG's reference pathway by orthology. The organism may not use every step.
Class: Metabolism > Metabolism of other amino acids

Pyrimidine degradation, uracil => beta-alanine, thymine => 3-aminoisobutanoate (module M00046, complete in this genome)
1. Uracil <=> 5,6-Dihydrouracil. 5,6-Dihydrouracil + NADP+ <=> Uracil + NADPH + H+ (R00978, EC 1.3.1.2). Catalysed by dihydropyrimidine dehydrogenase (NADP+): dpyda.1 (134309954).
2. 5,6-Dihydrouracil <=> 3-Ureidopropionate. 5,6-Dihydrouracil + H2O <=> 3-Ureidopropionate (R02269, EC 3.5.2.2). Catalysed by dihydropyrimidinase: dpys (134300832).
3. 3-Ureidopropionate <=> beta-Alanine. 3-Ureidopropionate + H2O <=> beta-Alanine + CO2 + Ammonia (R00905, EC 3.5.1.6). Catalysed by beta-ureidopropionase: upb1 (134318321).
4. New starting compound: Thymine => (R)-5,6-Dihydrothymine. (R)-5,6-Dihydrothymine + NADP+ <=> Thymine + NADPH + H+ (R01415, EC 1.3.1.2). Catalysed by dihydropyrimidine dehydrogenase (NADP+): dpyda.1.
5. (R)-5,6-Dihydrothymine => (R)-3-Ureidoisobutyrate. (R)-5,6-Dihydrothymine + H2O <=> (R)-3-Ureidoisobutyrate (R03055, EC 3.5.2.2). Catalysed by dihydropyrimidinase: dpys.
6. (R)-3-Ureidoisobutyrate => (R)-3-Amino-2-methylpropanoate. (R)-3-Ureidoisobutyrate + H2O <=> (R)-3-Amino-2-methylpropanoate + CO2 + Ammonia (R04666, EC 3.5.1.6). Catalysed by beta-ureidopropionase: upb1.

Malonate semialdehyde pathway, propanoyl-CoA => acetyl-CoA (module M00013, partly present)
1. Propanoyl-CoA <=> Propenoyl-CoA. Electron-transferring flavoprotein + Propanoyl-CoA <=> Reduced electron-transferring flavoprotein + Propenoyl-CoA (R04432, EC 1.3.8.1). Catalysed by butyryl-CoA dehydrogenase: acads (134332653). Alternatively: Propanoyl-CoA + Oxygen <=> Propenoyl-CoA + Hydrogen peroxide (R12356, EC 1.3.3.6). Catalysed by acyl-CoA oxidase: acox3 (134312343), acox1 (134317127).
2. Propenoyl-CoA <=> 3-Hydroxypropionyl-CoA. 3-Hydroxypropionyl-CoA <=> Propenoyl-CoA + H2O (R03045, EC 4.2.1.17). Catalysed by enoyl-CoA hydratase: echs1 (134314286); enoyl-CoA hydratase / 3-hydroxyacyl-CoA dehydrogenase / 3,2-trans-enoyl-CoA isomerase: ehhadh (134324607); enoyl-CoA hydratase / long-chain 3-hydroxyacyl-CoA dehydrogenase: hadhaa (134319837), hadhab (134325601).
3. 3-Hydroxypropionyl-CoA <=> 3-Hydroxypropanoate. 3-Hydroxypropanoate + CoA <=> 3-Hydroxypropionyl-CoA + H2O (R03158, EC 3.1.2.4). Catalysed by 3-hydroxyisobutyryl-CoA hydrolase: hibch (134324533).
4. 3-Hydroxypropanoate <=> 3-Oxopropanoate. Reaction R01608. No gene is listed for this step.
5. 3-Oxopropanoate => Acetyl-CoA. 3-Oxopropanoate + CoA + NAD+ <=> Acetyl-CoA + CO2 + NADH + H+ (R00705, EC 1.2.1.18, 1.2.1.27). Catalysed by malonate-semialdehyde dehydrogenase (acetylating) / methylmalonate-semialdehyde dehydrogenase: aldh6a1 (134325317). Alternatively: 3-Oxopropanoate + CoA + NADP+ <=> Acetyl-CoA + CO2 + NADPH + H+ (R00706, EC 1.2.1.18). Catalysed by malonate-semialdehyde dehydrogenase (acetylating) / methylmalonate-semialdehyde dehydrogenase: aldh6a1.

Further reactions
  beta-Alanine <=> 3-Oxopropanoate. beta-Alanine + 2-Oxoglutarate <=> 3-Oxopropanoate + L-Glutamate (R00908, EC 2.6.1.19). Catalysed by 4-aminobutyrate aminotransferase / (S)-3-amino-2-methylpropionate transaminase: abat (134335831).
  Carnosine => beta-Alanine + L-Histidine. Carnosine + H2O <=> beta-Alanine + L-Histidine (R01166, EC 3.4.13.18). Catalysed by cytosolic nonspecific dipeptidase: cndp2 (134309153).
  L-Aspartate => beta-Alanine. L-Aspartate <=> beta-Alanine + CO2 (R00489, EC 4.1.1.11, 4.1.1.15). Catalysed by glutamate decarboxylase: gad3 (134302313), gad2 (134310426), gad1b (134316199), gad1a (134323847); sulfinoalanine decarboxylase / aspartate 1-decarboxylase: csad (134333286).
  Malonyl-CoA => Acetyl-CoA. Malonyl-CoA <=> Acetyl-CoA + CO2 (R00233, EC 4.1.1.9). Catalysed by malonyl-CoA decarboxylase: mlycd (134322855).
  3-Aminopropanal => beta-Alanine. 3-Aminopropanal + NAD+ + H2O <=> beta-Alanine + NADH + H+ (R00904, EC 1.2.1.3, 1.2.1.5). Catalysed by aldehyde dehydrogenase (NAD+): aldh16a1 (134300071), aldh3a2b (134330432), 134334225, 134334432, 134335114; aldehyde dehydrogenase (NAD(P)+): aldh3b1 (134336022); aldehyde dehydrogenase family 9 member A1: aldh9a1b (134312139), aldh9a1a.1 (134318191); aldehyde dehydrogenase family 7 member A1: aldh7a1 (134332216).
  4-Aminobutyraldehyde => 4-Aminobutanoate. 4-Aminobutyraldehyde + NAD+ + H2O <=> 4-Aminobutanoate + NADH + H+ (R02549, EC 1.2.1.3). Catalysed by aldehyde dehydrogenase (NAD+): aldh16a1, aldh3a2b, 134334225, 134334432, 134335114; aldehyde dehydrogenase family 9 member A1: aldh9a1b, aldh9a1a.1; aldehyde dehydrogenase family 7 member A1: aldh7a1.
  1,3-Diaminopropane => 3-Aminopropanal. 1,3-Diaminopropane + Oxygen + H2O <=> 3-Aminopropanal + Ammonia + Hydrogen peroxide (R03139, EC 1.4.3.21). Catalysed by primary-amine oxidase: aoc2 (134300233).

Modules complete in this genome
  Pyrimidine degradation, uracil => beta-alanine, thymine => 3-aminoisobutanoate (M00046)
